Cell cycle organisation > mitosis and meiosis > meiotic recombination > meiotic crossover > class I interference-sensitive crossover pathway > SHOC1-PTD heterodimer
Durio zibethinus, MapMan bin assignment (PLAZA 5.0)

Identifier: 13.3.5.5.1.4
Parent bin: Cell cycle organisation > mitosis and meiosis > meiotic recombination > meiotic crossover > class I interference-sensitive crossover pathway
Child terms with annotated genes: Cell cycle organisation > mitosis and meiosis > meiotic recombination > meiotic crossover > class I interference-sensitive crossover pathway > SHOC1-PTD heterodimer > component PTD (1); Cell cycle organisation > mitosis and meiosis > meiotic recombination > meiotic crossover > class I interference-sensitive crossover pathway > SHOC1-PTD heterodimer > endonuclease component SHOC1/ZIP2 (1)

Cell cycle organisation > mitosis and meiosis > meiotic recombination > meiotic crossover > class I interference-sensitive crossover pathway > SHOC1-PTD heterodimer > component PTD (1):
Duzib213G0772

Cell cycle organisation > mitosis and meiosis > meiotic recombination > meiotic crossover > class I interference-sensitive crossover pathway > SHOC1-PTD heterodimer > endonuclease component SHOC1/ZIP2 (1):
Duzib068G1336
